Phospholipid biosynthesis in Acidimicrobium ferrooxidans DSM 10331

Genome GCF_000023265.1 (Actinomycetota); 4 of 8 orthologous groups present.

- PlsC, 1-acyl-sn-glycerol-3-phosphate acyltransferase (COG0204; EC 2.3.1.51): AFER_RS07380 (WP_171788969.1, 274 aa), AFER_RS11100 (WP_015798760.1, 255 aa)
  a 1-acyl-sn-glycero-3-phosphate + an acyl-CoA = a 1,2-diacyl-sn-glycero-3-phosphate + CoA
- Cls, Phosphatidylserine/phosphatidylglycerophosphate/cardiolipin synthase (COG1502; EC 2.7.8.8): AFER_RS10350 (WP_049755500.1, 303 aa), AFER_RS11360 (WP_049755502.1, 170 aa)
  a CDP-1,2-diacyl-sn-glycerol + L-serine = a 1,2-diacyl-sn-glycero-3-phospho-L-serine + CMP + H(+)
- PgsA, Phosphatidylglycerophosphate synthase (COG0558; EC 2.7.8.5): AFER_RS05745 (WP_015798541.1, 192 aa), AFER_RS06300 (WP_015798642.1, 244 aa), AFER_RS12260 (WP_171788943.1, 187 aa)
  a CDP-1,2-diacyl-sn-glycerol + sn-glycerol 3-phosphate = a 1,2-diacyl-sn-glycero-3-phospho-(1'-sn-glycero-3'-phosphate) + CMP + H(+)
- PgpB, Membrane-associated phospholipid phosphatase (COG0671; EC 3.1.3.27): AFER_RS06485 (WP_015798676.1, 211 aa)
  a 1,2-diacyl-sn-glycero-3-phospho-(1'-sn-glycero-3'-phosphate) + H2O = a 1,2-diacyl-sn-glycero-3-phospho-(1'-sn-glycerol) + phosphate
Not found in this genome: PlsB (COG2937), CdsA (COG0575), Psd (COG0688), PgpA (COG1267)
